nicotine degradation IV in Hypericibacter adhaerens
Subsystem of Hypericibacter-adhaerens (paromita98/RECONSTRUCTION-OF-GENOME-SCALE-METABOLIC-MODEL), a genome-scale metabolic model of Hypericibacter adhaerens. It holds 23 reactions and 1 gene.

1. UDPglucuronate beta-D-glucuronosyltransferase(acceptor-unspecific), EC 2.4.1.17
   UDPglucuronate + Estrone <-> UDP + Estrone glucuronide  (cytosol)

2. UDPglucuronate beta-D-glucuronosyltransferase(acceptor-unspecific), EC 2.4.1.17
   2 H+ + 2 UDPglucuronate + Bilirubin -> 2 UDP + Bilirubin-bisglucuronoside  (cytosol)

3. UDPglucuronate beta-D-glucuronosyltransferase(acceptor-unspecific), EC 2.4.1.17
   UDPglucuronate + Androsterone <-> UDP + Androsterone glucuronide  (cytosol)

4. 17beta-hydroxysteroid UDP-glucuronosyltransferase, EC 2.4.1.17
   UDPglucuronate + Testosterone <-> UDP + Testosterone glucuronide  (cytosol)

5. rxn02078, EC 2.4.1.17
   H+ + UDPglucuronate + Tretin M -> UDP + Retinoyl glucuronide  (cytosol)

6. UDPglucuronate beta-D-glucuronosyltransferase(acceptor-unspecific), EC 2.4.1.17
   UDPglucuronate + Estradiol <-> UDP + Estradiol-17beta 3-glucuronide  (cytosol)

7. N,N-dimethylaniline,NADPH:oxygen oxidoreductase(N-oxide-forming), EC 1.14.13.8, 1.13.12.11
   H+ + O2 + NADPH + N,N-Dimethylaniline <-> H2O + NADP + N,N-Dimethylaniline N-oxide  (cytosol)
   Genes: NZ_CP042582_1_4346319_4345054

8. UDPglucuronate beta-D-glucuronosyltransferase(acceptor-unspecific), EC 2.4.1.17
   UDPglucuronate + Etiocholan-3alpha-ol-17-one <-> UDP + Etiocholan-3alpha-ol-17-one 3-glucuronide  (cytosol)

9. UDPglucuronate beta-D-glucuronosyltransferase(acceptor-unspecific), EC 2.4.1.17
   UDPglucuronate + 2-Methoxyestrone <-> UDP + 2-Methoxyestrone 3-glucuronide  (cytosol)

10. UDPglucuronate beta-D-glucuronosyltransferase(acceptor-unspecific), EC 2.4.1.17
   UDPglucuronate + 2-Methoxyestradiol-17beta <-> UDP + 2-Methoxy-estradiol-17beta 3-glucuronide  (cytosol)

11. UDPglucuronate beta-D-glucuronosyltransferase(acceptor-unspecific), EC 2.4.1.17
   UDPglucuronate + Estriol <-> UDP + 16-Glucuronide-estriol  (cytosol)

12. N,N,N-trimethylamine,NADPH:oxygen oxidoreductase (N-oxide-forming), EC 1.14.13.8, 1.13.12.11
   O2 + NADH + (CH3)3N -> H2O + NAD + (CH3)3NO  (cytosol)
   Genes: NZ_CP042582_1_4346319_4345054

13. UDP-glucuronate beta-D-glucuronosyltransferase, EC 2.4.1.17
   UDPglucuronate + Trichloroethanol <-> UDP + Urochloralic acid  (cytosol)

14. rxn11787, EC 2.4.1.17
   UDPglucuronate + SN-38 <-> UDP + SN-38G  (cytosol)

15. rxn11789, EC 2.4.1.17
   UDPglucuronate + Codeine <-> UDP + Codeine-6-glucuronide  (cytosol)

16. rxn11790, EC 2.4.1.17
   UDPglucuronate + Morphine <-> UDP + Morphine-3-glucuronide  (cytosol)

17. rxn11791, EC 2.4.1.17
   UDPglucuronate + Morphine <-> UDP + Morphine-6-glucuronide  (cytosol)

18. tamoxifen,NADPH:oxygen oxidoreductase (N-oxide-forming), EC 1.14.13.8, 1.13.12.11
   O2 + NADPH + Tamoxifen <-> H2O + NADP + Tamoxifen N-oxide  (cytosol)
   Genes: NZ_CP042582_1_4346319_4345054

19. UDPglucuronate beta-D-glucuronosyltransferase (acceptor-unspecific), EC 2.4.1.17
   UDPglucuronate + ROH <-> UDP + Glucuronide  (cytosol)

20. UDP-glucuronate glucuronohydrolase, EC 2.4.1.17
   H2O + UDPglucuronate -> UDP + Glucuronate  (cytosol)

21. UDP-glucuronate glucuronohydrolase, EC 2.4.1.17
   H2O + UDPglucuronate -> UDP + beta-D-Glucuronic acid  (cytosol)

22. R09426, EC 2.4.1.17
   UDPglucuronate + 4-(Methylnitrosamino)-1-(3-pyridyl)-1-butanol <-> UDP + 4-(Methylnitrosamino)-1-(3-pyridyl)-1-butanol glucuronide  (cytosol)

23. R09427, EC 2.4.1.17
   H+ + UDPglucuronate + 4-(Methylnitrosamino)-1-(3-pyridyl)-1-butanol <-> UDP + NNAL-N-glucuronide  (cytosol)